One subsystem of EMBL GEMs Roseomonas rosea DSM 14916, a genome-scale metabolic model of Roseomonas rosea DSM 14916: 4 reactions and 4 genes.
The model file names no subsystems; reactions are grouped by the subsystem or pathway that their identifiers have in BiGG, VMH, KEGG or MetaCyc, so a group may be only a fragment of its pathway.

reaction | equation | compartment | EC | gene rule | PMID
R R  butanediol dehydrogenase | NAD+ + R R 2 3 Butanediol <-> H+ + NADH + R Acetoin | cytosol | 1.1.1.4 | WP_086061817.1 | -
Acetoin dehydrogenase | NAD+ + R Acetoin -> H+ + NADH + Diacetyl | cytosol | 1.1.1.303 | WP_073137931.1 | -
Acetoin dehydrogenase | NADP+ + R Acetoin -> H+ + NADPH + Diacetyl | cytosol | - | WP_073137931.1 | -
HCO3 equilibration reaction | CO2 + H2O <-> H+ + Bicarbonate | cytosol | 4.2.1.1 | WP_073138654.1 or WP_086062331.1 (can also be spontaneous) | -

Subsystem: Butanoate metabolism